# Mycolic acid biosynthesis - Vagococcus lutrae
KEGG pathway vlu00074
Organism: Vagococcus lutrae (Prokaryotes > Bacteria > Bacilli > Vagococcus)
Projected from a reference pathway through KEGG orthologs, so not all of it need apply to this organism.
Only part of this genome's gene assignments is listed here.
Class: Metabolism > Lipid metabolism

Reactions:
  Malonyl-CoA + Acyl-carrier protein => Malonyl-[acyl-carrier protein]. Malonyl-CoA + Acyl-carrier protein <=> CoA + Malonyl-[acyl-carrier protein] (R01626, EC 2.3.1.39). Catalysed by [acyl-carrier-protein] S-malonyltransferase: fabD (M2919_03030).
  Apo-[acyl-carrier protein] => Acyl-carrier protein. CoA + Apo-[acyl-carrier protein] <=> Adenosine 3',5'-bisphosphate + Acyl-carrier protein (R01625, EC 2.7.8.7). Catalysed by holo-[acyl-carrier protein] synthase: acpS (M2919_03740).
